One subsystem of KBase model GCF_000223395.1, a genome-scale metabolic model of Pyrolobus fumarii 1A: 7 reactions and 2 genes.
The model file names no subsystems; reactions are grouped by the subsystem or pathway that their identifiers have in BiGG, VMH, KEGG or MetaCyc, so a group may be only a fragment of its pathway.

1. (2S,3S)-3-hydroxy-2-methylbutanoyl-CoA:NAD+ oxidoreductase, EC 1.1.1.178, 1.1.1.35
   NAD + 2-methyl-3-hydroxy-butyryl-CoA ⇌ NADH + H+ + 2-Methylacetoacetyl-CoA  (cytosol)
   Genes: PYRFU_RS07015

2. acetyl-CoA:propanoyl-CoA 2-C-acetyltransferase, EC 2.3.1.16, 2.3.1.9
   Acetyl-CoA + Propionyl-CoA ⇌ CoA + 2-Methylacetoacetyl-CoA  (cytosol)
   Genes: PYRFU_RS06655

3. (S)-3-Hydroxy-3-methylglutaryl-CoA hydro-lyase (trans-3-methylglutaconyl-CoA-forming), EC 4.2.1.18
   HMG-CoA → H2O + 3-Methylglutaconyl-CoA  (cytosol)

4. 3-Methylcrotonoyl-CoA:carbon-dioxide ligase (ADP-forming), EC 6.4.1.4
   ADP + Phosphate + H+ + 3-Methylglutaconyl-CoA → ATP + H2CO3 + Dimethylacryloyl-CoA  (cytosol)

5. L-Valine:NAD+ oxidoreductase(deaminating), EC 1.4.1.-, 1.4.1.23, 1.4.1.9
   NADH + NH3 + H+ + 3-Methyl-2-oxobutanoate → H2O + NAD + L-Valine  (cytosol)

6. L-leucine:NAD+ oxidoreductase(deaminating), EC 1.4.1.9
   NADH + NH3 + H+ + 4MOP → H2O + NAD + L-Leucine  (cytosol)

7. (2S,3S)-3-Hydroxy-2-methylbutanoyl-CoA hydro-liase, EC 4.2.1.17
   2-methyl-3-hydroxy-butyryl-CoA → H2O + Tiglyl-CoA  (cytosol)

Subsystem: Valine, leucine and isoleucine degradation